A KEGG organism pathway
Organism: Spiroplasma gladiatoris (Prokaryotes > Bacteria > Mycoplasmatota > Spiroplasma)
The steps and any description are KEGG's general ones. This genome's genes are matched to them by orthology.
Only part of this genome's gene assignments is listed here.

Reactions:
Glycine => L-Serine. 5,10-Methylenetetrahydrofolate + Glycine + H2O <=> Tetrahydrofolate + L-Serine (R00945, EC 2.1.2.1). Catalysed by glycine hydroxymethyltransferase: glyA (SGLAD_v1c05920).
Glycine => Ammonia. Glycine + Tetrahydrofolate + NAD+ <=> 5,10-Methylenetetrahydrofolate + Ammonia + CO2 + NADH + H+ (R01221, EC 1.4.1.27). Catalysed by dihydrolipoyl dehydrogenase: pdhD (SGLAD_v1c05540).

The pathway described above: Glyoxylate and dicarboxylate metabolism - Spiroplasma gladiatoris
KEGG pathway sgq00630
Class: Metabolism > Carbohydrate metabolism
